(R)-mevalonate degradation in Chryseobacterium pennipullorum

Class: Metabolic intermediate metabolism. Proteins placed by automatic annotation (unreviewed entries).

Sub-pathway: (S)-3-hydroxy-3-methylglutaryl-CoA from (R)-mevalonate
Step 1 of 1: hydroxymethylglutaryl-CoA reductase (EC 1.1.1.88). Genes: DRF67_08990 (A0A3D9B3T3)
  (R)-mevalonate + 2 NAD(+) + CoA = (3S)-3-hydroxy-3-methylglutaryl-CoA + 2 NADH + 2 H(+) [RHEA:14833]
